Organism: Carica papaya
Source: MapMan bin assignment (PLAZA 5.0)

Genes assigned to this bin (4):
Cpa.g.c32761, Cpa.g.sc157.51, Cpa.g.sc94.58, Cpa.g.sc80.121

MapMan bin: RNA processing > organelle machinery > RNA modification > C-to-U RNA editing > RNA editing factor (ORRM)
Identifier: 16.11.3.3.2
Parent bin: RNA processing > organelle machinery > RNA modification > C-to-U RNA editing
